Carbohydrate-active enzymes of one genome, by CAZy family (JGI protein ids).
Glycoside Hydrolases (GH) in 185 proteins; GlycosylTransferases (GT) in 185 proteins; Polysaccharide Lyases (PL) in 18 proteins; Carbohydrate Esterases (CE) in 42 proteins; Auxiliary Activitys (AA) in 38 proteins; Carbohydrate-Binding Modules (CBM) in 83 proteins

GH1 (4): 769872; 685591; 683152; 820958
GH2 (2): 736158; 832511
GH3 (10): 407455; 710723; 874833; 824811; 446409; 824613; 819692; 851086; 858410; 774954
GH5 (26): 863634; 746469; 531664; 803458; 852398; 840862; 865736; 489658; 684053; 840303; 851901; 705852; 792360; 794650; 460439; 748602; 566891; 320425; 680232; 818117; 657578; 797739; 799013; 752365; 789848; 869444
GH5+CBM1 (3): 463178; 909984; 910029
GH6 (1): 777569
GH7 (3): 775517; 867614; 734856
GH7+CBM1 (4): 801868; 791042; 798741; 752307
GH9 (5): 849047; 202671; 705882; 191801; 783666
GH10 (1): 810215
GH10+CBM1 (4): 855783; 748247; 861689; 768300
GH11 (2): 555182; 804136
GH11+CBM1 (3): 883011; 874703; 717031
GH12 (1): 741769
GH13 (7): 677264; 858535; 775416; 766695; 739352; 811306; 821489
GH13+GH133 (1): 746406
GH15 (2): 655523; 840880
GH16 (4): 746863; 842668; 841449; 838675
GH17 (2): 785706; 458258
GH18 (3): 735873; 361674; 805303
GH20 (3): 686906; 303072; 47030
GH26 (10): 737959; 497472; 65683; 805179; 831750; 805204; 220399; 822957; 685895; 784398
GH29 (1): 169848
GH30 (2): 713287; 566888
GH30+CBM13 (2): 755479; 743246
GH30+CBM13+GH30 (1): 61415
GH30+CBM13+GH30+CBM13 (1): 778900
GH31 (4): 791857; 782958; 219718; 771037
GH32 (1): 464348
GH35 (3): 790678; 742530; 840652
GH36 (1): 809869
GH37 (2): 754439; 659878
GH38 (1): 800079
GH39+CBM35+CBM35 (1): 879201
GH39+CBM35+CBM35+CBM35 (1): 840950
GH42 (1): 807797
GH43 (5): 777017; 802800; 772468; 752273; 865933
GH43+CBM13 (2): 478028; 907697
GH43+CBM42 (2): 295256; 874897
GH43+CBM91 (1): 799415
GH43+CBM91+CBM1 (1): 862084
GH44 (1): 883676
GH45 (1): 684422
GH46 (5): 35481; 782710; 905934; 778147; 809625
GH47 (5): 735508; 773808; 827979; 791430; 786490
GH51 (1): 791732
GH52 (2): 717718; 832068
GH53 (1): 862189
GH63 (3): 775771; 846851; 301153
GH72 (2): 855289; 852363
GH74+CBM1 (1): 901206
GH79 (2): 900309; 913832
GH85 (1): 458775
GH93 (1): 708914
GH95 (1): 712955
GH127 (1): 197237
GHnc (7): 871988; 817817; 511300; 872631; 64717; 882315; 841429
GT1 (15): 846218; 842458; 687216; 825144; 834575; 187582; 841581; 163550; 847371; 841787; 821503; 749002; 677230; 772400; 813209
GT2 (53): 894084; 750516; 895487; 912916; 740236; 670669; 902422; 681228; 842478; 475222; 569001; 859506; 775193; 735735; 851938; 677354; 908576; 655795; 831852; 777944; 682522; 909823; 677597; 753568; 750209; 682537; 807669; 896241; 709001; 737286; 111085; 61353; 878222; 261260; 746595; 738563; 896449; 737096; 869251; 766959; 770877; 748472; 681026; 875121; 352951; 780060; 769395; 908927; 33987; 687364; 678936; 749473; 882506
GT3 (2): 675285; 680441
GT4 (8): 816905; 549976; 749461; 744714; 652691; 776390; 670825; 782786
GT8 (8): 819654; 740624; 673629; 653362; 816770; 827971; 735504; 781494
GT12 (1): 162782
GT14 (6): 502732; 777328; 837963; 771636; 849379; 801591
GT15 (2): 674409; 674898
GT17 (1): 672207
GT20 (6): 708514; 808829; 847024; 783935; 819891; 791741
GT21 (2): 253392; 660985
GT22 (4): 826303; 852347; 675055; 802023
GT24 (2): 822266; 658124
GT31 (3): 806245; 821693; 765935
GT32 (10): 864932; 817401; 780790; 849397; 671239; 808117; 74061; 739324; 658112; 771578
GT33 (2): 795579; 137709
GT34 (1): 827561
GT35 (2): 820680; 806286
GT39 (5): 759065; 758216; 811579; 819034; 810448
GT41 (2): 825793; 713483
GT47 (3): 833039; 213809; 816702
GT48 (1): 678570
GT49 (2): 744555; 774148
GT50 (1): 809162
GT57 (5): 822693; 777745; 835828; 831252; 863787
GT58 (1): 680445
GT59 (1): 798469
GT60 (1): 388557
GT61 (2): 420424; 808872
GT62 (1): 573114
GT64 (3): 860629; 794832; 771863
GT66 (2): 754936; 713899
GT71 (13): 10342; 706545; 851327; 850721; 679028; 323721; 257511; 780847; 674708; 673052; 324028; 670656; 677727
GT76 (1): 670640
GT77 (1): 795855
GTnc (12): 484478; 886192; 798372; 30348; 816769; 121025; 868268; 785000; 563295; 749692; 75828; 747098
PL1 (2): 868219; 734774
PL1+CBM1 (1): 752179
PL3 (2): 739594; 869674
PL4 (3): 106474; 736782; 455441
PL14 (6): 827140; 157698; 686759; 753808; 173729; 885415
PL38 (4): 226873; 834376; 911174; 578536
CE1 (1): 782451
CE1+CBM1 (2): 910363; 875754
CE2 (1): 910991
CE4 (18): 199739; 835076; 743896; 679877; 485196; 801400; 857267; 793956; 384288; 853496; 749078; 445512; 840295; 716930; 782568; 872248; 790772; 670544
CE4+CBM1 (1): 845715
CE5 (5): 845242; 845245; 863918; 138635; 736691
CE12 (2): 765516; 782426
CEnc+CBM18 (1): 734006
AA1 (1): 684789
AA2 (3): 747369; 801917; 857921
AA3 (11): 832857; 874274; 843805; 851863; 741951; 742310; 741950; 849316; 776240; 840893; 831854
AA5 (9): 769035; 792387; 708330; 767678; 674944; 849855; 812892; 840802; 747641
AA6 (3): 652448; 661041; 826006
AA8+AA3+CBM1 (2): 97131; 715740
AA9 (1): 870078
AA9+CBM1 (2): 851541; 442931
AA10+CBM1 (2): 869614; 855712
AA12 (2): 790699; 790574
CBM1 (7): 572300; 806649; 829577; 97123; 748989; 849432; 837640
CBM1+CBM1+CBM1+GH45 (1): 762677
CBM1+CBM1+GH5 (1): 489416
CBM1+CE2 (1): 822988
CBM1+CEnc (2): 746190; 860926
CBM1+GH30 (1): 859674
CBM1+GH44 (1): 776221
CBM1+GH45 (1): 872852
CBM1+GH5 (3): 356540; 791247; 859849
CBM1+GH6 (3): 824636; 760281; 904795
CBM1+GH62 (1): 19794
CBM18+CBM18+CBM18+CBM18+CE4 (1): 488113
CBM18+CBM18+CBM18+CE4 (2): 843320; 715405
CBM18+CBM18+CE4 (2): 453101; 680191
CBM18+GH16 (2): 775369; 846181
CBM21 (2): 671288; 668312
CBM48 (5): 682318; 125272; 5368; 836208; 825012
CBM48+GH13 (1): 762942
CBM50 (2): 813601; 797639
CBM50+CBM50 (1): 776794
CBM50+CBM50+CBM50+CBM50+CBM50+CBM50+CBM50+CBM50+CBM50+CBM50+CBM50+CBM50+CBM50 (1): 361718
CBM87+CE18 (3): 889299; 764017; 859460

Name of this entry: Cladochytrium replicatum JEL 714 v1.0 (Clarep1_1).